A KEGG organism pathway
Organism: Haliotis cracherodii (black abalone) (Eukaryotes > Animals > other Protostomes > Mollusks)
The steps and any description are KEGG's general ones. This genome's genes are matched to them by orthology.
Only part of this genome's gene assignments is listed here.

[Reactions]
* (Glc)3 (GlcNAc)2 (Man)9 (PP-Dol)1 + Protein asparagine => Dolichyl diphosphate + (Glc)3 (GlcNAc)2 (Man)9 (Asn)1. Protein asparagine + G00008 <=> Dolichyl diphosphate + G00009 (R05976, EC 2.4.99.18). Catalysed by dolichyl-diphosphooligosaccharide---protein glycosyltransferase subunit 1 (ribophorin I): 139445871; dolichyl-diphosphooligosaccharide---protein glycosyltransferase subunit 2 (ribophorin II): 139478241; dolichyl-diphosphooligosaccharide---protein glycosyltransferase subunit DDOST/WBP1: 139471703; dolichyl-diphosphooligosaccharide---protein glycosyltransferase subunit MAGT1/TUSC3: 139449446; oligosaccharyltransferase complex subunit OSTC: 139458851; dolichyl-diphosphooligosaccharide--protein glycosyltransferase subunit KCP2: 139463941.
* (GlcNAc)2 (Man)9 (Asn)1 => (GlcNAc)2 (Man)8 (Asn)1. H2O + G00011 <=> D-Mannose + G10694 (R06722, EC 3.2.1.209). Catalysed by endoplasmic reticulum Man9GlcNAc2 1,2-alpha-mannosidase: 139459276.
* (GlcNAc)2 (Man)8 (Asn)1 => (GlcNAc)2 (Man)5 (Asn)1. G10694 + 3 H2O <=> G00012 + 3 D-Mannose (R12479, EC 3.2.1.113). Catalysed by mannosyl-oligosaccharide alpha-1,2-mannosidase: 139475934.
* (GlcNAc)2 (Man)5 (Asn)1 => (GlcNAc)3 (Man)5 (Asn)1. UDP-N-acetyl-D-glucosamine + G00012 <=> UDP + G00013 (R05983, EC 2.4.1.101). Catalysed by alpha-1,3-mannosyl-glycoprotein beta-1,2-N-acetylglucosaminyltransferase: 139460729.
* (GlcNAc)3 (Man)3 (Asn)1 => (GlcNAc)4 (Man)3 (Asn)1. UDP-N-acetyl-D-glucosamine + G00014 <=> UDP + G00015 (R05985, EC 2.4.1.143). Catalysed by alpha-1,6-mannosyl-glycoprotein beta-1,2-N-acetylglucosaminyltransferase: 139446283, 139452613.
* (GlcNAc)4 (Man)3 (Asn)1 => Core fucose. GDP-L-fucose + G00015 <=> GDP + Core fucose (R05988, EC 2.4.1.68). Catalysed by glycoprotein 6-alpha-L-fucosyltransferase: 139443905.
* Core fucose => (Gal)2 (GlcNAc)4 (LFuc)1 (Man)3 (Asn)1. 2 UDP-D-galactose + Core fucose <=> 2 UDP + G00017 (R05989, EC 2.4.1.38). Catalysed by beta-1,4-galactosyltransferase 3: 139475869.
* (GlcNAc)4 (Man)3 (Xyl)1 (Asn)1 => (GlcNAc)4 (LFuc)1 (Man)3 (Xyl)1 (Asn)1. GDP-L-fucose + G00179 <=> GDP + G13056 (R09318, EC 2.4.1.214). Catalysed by glycoprotein 3-alpha-L-fucosyltransferase: 139447385, 139448507, 139455245, 139458998, 139467667, 139471854.
* (GlcNAc)3 (Man)3 (Asn)1 => (GlcNAc)3 (LFuc)1 (Man)3 (Asn)1. GDP-L-fucose + G00014 <=> GDP + G10770 (R09319, EC 2.4.1.68). Catalysed by glycoprotein 6-alpha-L-fucosyltransferase: 139443905.
* (GlcNAc)3 (LFuc)1 (Man)3 (Asn)1 => (GlcNAc)3 (LFuc)2 (Man)3. GDP-L-fucose + G10770 <=> GDP + G05477 (R11318, EC 2.4.1.214). Catalysed by glycoprotein 3-alpha-L-fucosyltransferase: 139447385, 139448507, 139455245, 139458998, 139467667, 139471854.
* UDP-N-acetyl-D-glucosamine + N-Acetyl-D-glucosaminyldiphosphodolichol <=> UDP + N,N'-Chitobiosyldiphosphodolichol (R05970, EC 2.4.1.141). Catalysed by beta-1,4-N-acetylglucosaminyltransferase: 139460827; beta-1,4-N-acetylglucosaminyltransferase: 139480367.
* GDP-D-mannose + N,N'-Chitobiosyldiphosphodolichol <=> GDP + G00003 (R05972, EC 2.4.1.142). Catalysed by beta-1,4-mannosyltransferase: 139468661.
* GDP-D-mannose + G00003 <=> GDP + G00004 (R05973, EC 2.4.1.132). Catalysed by alpha-1,3/alpha-1,6-mannosyltransferase: 139479248.
* UDP-N-acetyl-D-glucosamine + G00015 <=> UDP + G00020 (R05987, EC 2.4.1.145). Catalysed by alpha-1,3-mannosylglycoprotein beta-1,4-N-acetylglucosaminyltransferase A/B: 139450635.
* G00005 + GDP-D-mannose <=> G10526 + GDP (R06127, EC 2.4.1.131). Catalysed by alpha-1,2-mannosyltransferase: 139449882.
* G10526 + GDP-D-mannose <=> G00006 + GDP (R06128, EC 2.4.1.131). Catalysed by alpha-1,2-mannosyltransferase: 139449882.
* GDP-D-mannose + G00004 <=> GDP + G00005 (R06238, EC 2.4.1.257). Catalysed by alpha-1,3/alpha-1,6-mannosyltransferase: 139479248.
* Dolichyl phosphate D-mannose + G00006 <=> Dolichyl phosphate + G10595 (R06258, EC 2.4.1.258). Catalysed by alpha-1,3-mannosyltransferase: 139471767.
* Dolichyl phosphate D-mannose + G10596 <=> Dolichyl phosphate + G10597 (R06260, EC 2.4.1.260). Catalysed by alpha-1,6-mannosyltransferase: 139445177.
* Dolichyl phosphate D-mannose + G10597 <=> Dolichyl phosphate + G00007 (R06261, EC 2.4.1.261). Catalysed by alpha-1,2-mannosyltransferase: 139447391.

[Interactions and regulation (reference wiring, genes placed by orthology)]
* 139459276 [MAN1B] is linked to 139475934 [MAN1A_C] (relation type not given).
* 139475934 [MAN1A_C] is linked to 139460729 [MGAT1] (relation type not given).
* 139447385 [glycoprotein 3-alpha-L-fucosyltransferase] group (139447385 [glycoprotein 3-alpha-L-fucosyltransferase], 139448507 [glycoprotein 3-alpha-L-fucosyltransferase], 139455245 [glycoprotein 3-alpha-L-fucosyltransferase], 139458998 [glycoprotein 3-alpha-L-fucosyltransferase], 139467667 [glycoprotein 3-alpha-L-fucosyltransferase], 139471854 [glycoprotein 3-alpha-L-fucosyltransferase]) is linked to 139452280 [HEXA_B] (relation type not given).

[Other genes on the map]
* 139473459: carbohydrate 4-sulfotransferase 8 [K09672; EC 2.8.2.-]
* 139452280: beta-hexosaminidase subunit beta-like [K12373; EC 3.2.1.52]

This pathway is Various types of N-glycan biosynthesis - Haliotis cracherodii (black abalone).
KEGG pathway hcra00513
Class: Metabolism > Glycan biosynthesis and metabolism
